UMP biosynthesis via de novo pathway in Candidatus Moranella endobia PCIT

Class: Pyrimidine metabolism. Proteins placed by automatic annotation (unreviewed entries).

Sub-pathway: (S)-dihydroorotate from bicarbonate
Step 1 of 3: carbamoyl-phosphate synthase (glutamine-hydrolyzing) (EC 6.3.5.5); glutaminase (EC 3.5.1.2). Genes: carA (MEPCIT_079, F7XXB4)
  hydrogencarbonate + L-glutamine + 2 ATP + H2O = carbamoyl phosphate + L-glutamate + 2 ADP + phosphate + 2 H(+) [RHEA:18633]
  L-glutamine + H2O = L-glutamate + NH4(+) [RHEA:15889]
Step 1 of 3: carbamoyl-phosphate synthase (glutamine-hydrolyzing) (EC 6.3.5.5); carbamoyl-phosphate synthase (ammonia) (EC 6.3.4.16). Genes: carB (MEPCIT_078, F7XXB3)
  hydrogencarbonate + L-glutamine + 2 ATP + H2O = carbamoyl phosphate + L-glutamate + 2 ADP + phosphate + 2 H(+) [RHEA:18633]
  hydrogencarbonate + NH4(+) + 2 ATP = carbamoyl phosphate + 2 ADP + phosphate + 2 H(+) [RHEA:18029]
